Tartrate degradation in Breoghania corrubedonensis

Class: Carbohydrate acid metabolism. Proteins placed by automatic annotation (unreviewed entries).

Sub-pathway: 2-hydroxy-3-oxosuccinate from L-tartrate
Step 1 of 1: D-malate dehydrogenase (decarboxylating) (EC 1.1.1.83); tartrate decarboxylase (EC 4.1.1.73); tartrate dehydrogenase (EC 1.1.1.93). Genes: C8N35_101965 (A0A2T5VGS1)
  (R)-malate + NAD(+) = pyruvate + CO2 + NADH [RHEA:18365]
  (2R,3R)-tartrate + H(+) = (R)-glycerate + CO2 [RHEA:13317]
  (2R,3S)-tartrate + NAD(+) = 2-hydroxy-3-oxosuccinate + NADH + H(+) [RHEA:16457]
  tartrate + NAD(+) = 2-hydroxy-3-oxosuccinate + NADH + H(+) [RHEA:18853]
  (2R,3R)-tartrate + NAD(+) = 2-hydroxy-3-oxosuccinate + NADH + H(+) [RHEA:15209]
